Lipid metabolism > lipid degradation > glycerol metabolism
Vaccinium macrocarpon, MapMan bin assignment (PLAZA 5.0)

Identifier: 5.7.4
Parent bin: Lipid metabolism > lipid degradation
Child terms with annotated genes: Lipid metabolism > lipid degradation > glycerol metabolism > glycerol-3-phosphatase (1); Lipid metabolism > lipid degradation > glycerol metabolism > glycerol kinase (1); Lipid metabolism > lipid degradation > glycerol metabolism > NAD-dependent glycerol-3-phosphate dehydrogenase (2); Lipid metabolism > lipid degradation > glycerol metabolism > FAD-dependent glycerol-3-phosphate dehydrogenase (2)

Lipid metabolism > lipid degradation > glycerol metabolism > glycerol-3-phosphatase (1):
vmacro06014

Lipid metabolism > lipid degradation > glycerol metabolism > glycerol kinase (1):
vmacro19016

Lipid metabolism > lipid degradation > glycerol metabolism > NAD-dependent glycerol-3-phosphate dehydrogenase (2):
- vmacro13713
- vmacro21969

Lipid metabolism > lipid degradation > glycerol metabolism > FAD-dependent glycerol-3-phosphate dehydrogenase (2):
vmacro07121 vmacro04843
